Organism: Hymenobacter arizonensis. Proteins placed by automatic annotation (unreviewed entries).

Sub-pathway: 2-hydroxy-3-oxobutyl phosphate from D-ribulose 5-phosphate
Step 1 of 1: 3,4-dihydroxy-2-butanone-4-phosphate synthase (EC 4.1.99.12); GTP cyclohydrolase II (EC 3.5.4.25). Genes: ribBA (SAMN04515668_0834, A0A1I5UAA0)
  D-ribulose 5-phosphate = (2S)-2-hydroxy-3-oxobutyl phosphate + formate + H(+) [RHEA:18457]
  GTP + 4 H2O = 2,5-diamino-6-hydroxy-4-(5-phosphoribosylamino)-pyrimidine + formate + 2 phosphate + 3 H(+) [RHEA:23704]

Sub-pathway: 5-amino-6-(D-ribitylamino)uracil from GTP
Step 2 of 4: diaminohydroxyphosphoribosylaminopyrimidine deaminase (EC 3.5.4.26); 5-amino-6-(5-phosphoribosylamino)uracil reductase (EC 1.1.1.193). Genes: SAMN04515668_4234 (A0A1I6B6S5)
  2,5-diamino-6-hydroxy-4-(5-phosphoribosylamino)-pyrimidine + H2O + H(+) = 5-amino-6-(5-phospho-D-ribosylamino)uracil + NH4(+) [RHEA:21868]
  5-amino-6-(5-phospho-D-ribitylamino)uracil + NADP(+) = 5-amino-6-(5-phospho-D-ribosylamino)uracil + NADPH + H(+) [RHEA:17845]

Sub-pathway: riboflavin from 2-hydroxy-3-oxobutyl phosphate and 5-amino-6-(D-ribitylamino)uracil
Step 1 of 2: 6,7-dimethyl-8-ribityllumazine synthase (EC 2.5.1.78). Genes: ribH (SAMN04515668_1761, A0A1I5XC06)
  (2S)-2-hydroxy-3-oxobutyl phosphate + 5-amino-6-(D-ribitylamino)uracil = 6,7-dimethyl-8-(1-D-ribityl)lumazine + phosphate + 2 H2O + H(+) [RHEA:26152]

Pathway: riboflavin biosynthesis (cofactor biosynthesis) in Hymenobacter arizonensis.
